phaeogem Pelvetia canaliculata: protein S-nitrosylation and denitrosylation
Organism: Pelvetia canaliculata
3 reactions and 2 genes.

1. RXN-17887
   a [protein] 3-nitrosothio-L-alanine + glutathione <=> a [protein]-L-cysteine + S-nitrosoglutathione  (cytosol)

2. RXN-17884
   S-nitrosoglutathione + NADH + H+ => S-(hydroxysulfenamide)glutathione + NAD+  (cytosol)
   Genes: (P_canaliculata_contig731_20868_1) or (P_canaliculata_contig2928_13281_1)

3. RXN-17886
   S-(hydroxysulfenamide)glutathione + glutathione => glutathione disulfide + hydroxylamine  (cytosol)